A KEGG organism pathway
Organism: Moniliophthora roreri (Eukaryotes > Fungi > Basidiomycetes > Agaricomycetes)
The steps and any description are KEGG's general ones. This genome's genes are matched to them by orthology.

Reactions:
- trans,trans-Farnesyl diphosphate => Presqualene diphosphate. 2 trans,trans-Farnesyl diphosphate <=> Diphosphate + Presqualene diphosphate (R00702, EC 2.5.1.21). Catalysed by farnesyl-diphosphate farnesyltransferase: Moror_16613, Moror_1285.
- Presqualene diphosphate => Squalene. Presqualene diphosphate + NADPH + H+ <=> Diphosphate + Squalene + NADP+ (R02872, EC 2.5.1.21). Catalysed by farnesyl-diphosphate farnesyltransferase: Moror_16613, Moror_1285.
- Squalene => (S)-2,3-Epoxysqualene. Squalene + Oxygen + [Reduced NADPH---hemoprotein reductase] <=> (S)-2,3-Epoxysqualene + [Oxidized NADPH---hemoprotein reductase] + H2O (R02874, EC 1.14.14.17). Catalysed by squalene monooxygenase: Moror_7244.
- trans,trans-Farnesyl diphosphate => (+)-Germacrene A. trans,trans-Farnesyl diphosphate <=> (+)-Germacrene A + Diphosphate (R07649, EC 4.2.3.23). Catalysed by alpha-muurolene/germacrene-A/gamma-muurolene/(+)-delta-cadinol synthase: Moror_7733, Moror_15644.

This pathway is Sesquiterpenoid and triterpenoid biosynthesis - Moniliophthora roreri.
KEGG pathway mrr00909
Class: Metabolism > Metabolism of terpenoids and polyketides

Sesquiterpenoids (C15 terpenoids) are a group of terpenoids consisting of three isoprene units. They are derive from farnesyl diphosphate (FPP) and can be cyclized to produce various skeletal structures. Sesquiterpenoid biosynthesis begins with the loss of diphosphate from FPP under the action of sesquiterpene synthesis enzymes, generating an allylic cation that is highly susceptible to intramolecular attacks. Cyclization of the farnesyl cation may take place onto either of the remaining double bonds with the result that 6-, 10-, or 11-membered rings may be formed. Many sesquiterpenoids have been isolated from plants, fungi, marine organisms, and Streptomyces species. This map shows a few examples of acyclic and cyclic sesquiterpenoids.
